L-proline biosynthesis in Thiohalophilus thiocyanatoxydans

Class: Amino-acid biosynthesis. Proteins placed by automatic annotation (unreviewed entries).

Sub-pathway: L-glutamate 5-semialdehyde from L-glutamate
Step 1 of 2: glutamate 5-kinase (EC 2.7.2.11). Genes: proB (EDC23_2737, A0A4V3H3D3)
  L-glutamate + ATP = L-glutamyl 5-phosphate + ADP [RHEA:14877]
Step 2 of 2: glutamate-5-semialdehyde dehydrogenase (EC 1.2.1.41). Genes: proA (EDC23_1814, A0A4R8IL15)
  L-glutamate 5-semialdehyde + phosphate + NADP(+) = L-glutamyl 5-phosphate + NADPH + H(+) [RHEA:19541]

Sub-pathway: L-proline from L-glutamate 5-semialdehyde
Step 1 of 1: pyrroline-5-carboxylate reductase (EC 1.5.1.2). Genes: proC (EDC23_0517, A0A4V3H4Q8)
  L-proline + NADP(+) = (S)-1-pyrroline-5-carboxylate + NADPH + 2 H(+) [RHEA:14109]
  L-proline + NAD(+) = (S)-1-pyrroline-5-carboxylate + NADH + 2 H(+) [RHEA:14105]
